Organism: Streptomyces sviceus ATCC 29083. Proteins placed by automatic annotation (unreviewed entries).

Sub-pathway: L-histidine from 5-phospho-alpha-D-ribose 1-diphosphate
Step 1 of 9: ATP phosphoribosyltransferase (EC 2.4.2.17). Genes: hisG (SSEG_05777, B5I3B1)
  1-(5-phospho-beta-D-ribosyl)-ATP + diphosphate = 5-phospho-alpha-D-ribose 1-diphosphate + ATP [RHEA:18473]
Step 2 of 9: phosphoribosyl-ATP diphosphatase (EC 3.6.1.31). Genes: hisE (SSEG_05778, B5I3B2)
  1-(5-phospho-beta-D-ribosyl)-ATP + H2O = 1-(5-phospho-beta-D-ribosyl)-5'-AMP + diphosphate + H(+) [RHEA:22828]
Step 3 of 9: phosphoribosyl-AMP cyclohydrolase (EC 3.5.4.19); phosphoribosyl-ATP diphosphatase (EC 3.6.1.31). Genes: hisI (SSEG_06639, B5I4Q4)
  1-(5-phospho-beta-D-ribosyl)-5'-AMP + H2O = 1-(5-phospho-beta-D-ribosyl)-5-[(5-phospho-beta-D-ribosylamino)methylideneamino]imidazole-4-carboxamide [RHEA:20049]
  1-(5-phospho-beta-D-ribosyl)-ATP + H2O = 1-(5-phospho-beta-D-ribosyl)-5'-AMP + diphosphate + H(+) [RHEA:22828]
Step 4 of 9: 1-(5-phosphoribosyl)-5-[(5-phosphoribosylamino)methylideneamino]imidazole-4-carboxamide isomerase (EC 5.3.1.16); phosphoribosylanthranilate isomerase (EC 5.3.1.24). Genes: priA (SSEG_10012, B5I4P8)
  1-(5-phospho-beta-D-ribosyl)-5-[(5-phospho-beta-D-ribosylamino)methylideneamino]imidazole-4-carboxamide = 5-[(5-phospho-1-deoxy-D-ribulos-1-ylimino)methylamino]-1-(5-phospho-beta-D-ribosyl)imidazole-4-carboxamide [RHEA:15469]
  N-(5-phospho-beta-D-ribosyl)anthranilate = 1-(2-carboxyphenylamino)-1-deoxy-D-ribulose 5-phosphate [RHEA:21540]
Step 5 of 9: imidazole glycerol-phosphate synthase (EC 4.3.2.10). Genes: hisF (SSEG_10014, B5I4Q0)
  5-[(5-phospho-1-deoxy-D-ribulos-1-ylimino)methylamino]-1-(5-phospho-beta-D-ribosyl)imidazole-4-carboxamide + L-glutamine = D-erythro-1-(imidazol-4-yl)glycerol 3-phosphate + 5-amino-1-(5-phospho-beta-D-ribosyl)imidazole-4-carboxamide + L-glutamate + H(+) [RHEA:24793]
Step 5 of 9: imidazole glycerol-phosphate synthase (EC 4.3.2.10); glutaminase (EC 3.5.1.2). Genes: hisH (SSEG_10011, B5I4P7)
  5-[(5-phospho-1-deoxy-D-ribulos-1-ylimino)methylamino]-1-(5-phospho-beta-D-ribosyl)imidazole-4-carboxamide + L-glutamine = D-erythro-1-(imidazol-4-yl)glycerol 3-phosphate + 5-amino-1-(5-phospho-beta-D-ribosyl)imidazole-4-carboxamide + L-glutamate + H(+) [RHEA:24793]
  L-glutamine + H2O = L-glutamate + NH4(+) [RHEA:15889]
Step 6 of 9: imidazoleglycerol-phosphate dehydratase (EC 4.2.1.19). Genes: hisB (SSEG_10009, B5I4P5)
  D-erythro-1-(imidazol-4-yl)glycerol 3-phosphate = 3-(imidazol-4-yl)-2-oxopropyl phosphate + H2O [RHEA:11040]
Step 7 of 9: histidinol-phosphate transaminase (EC 2.6.1.9). Genes: hisC (SSEG_10008, B5I4P4)
  L-histidinol phosphate + 2-oxoglutarate = 3-(imidazol-4-yl)-2-oxopropyl phosphate + L-glutamate [RHEA:23744]
Step 8 of 9: histidinol-phosphatase (EC 3.1.3.15). Genes: SSEG_00835 (B5HN50)
  L-histidinol phosphate + H2O = L-histidinol + phosphate [RHEA:14465]
Step 9 of 9: histidinol dehydrogenase (EC 1.1.1.23). Genes: hisD (SSEG_10007, B5I4P3)
  L-histidinol + 2 NAD(+) + H2O = L-histidine + 2 NADH + 3 H(+) [RHEA:20641]

Not placed at a step:
Other members. Genes: SSEG_08822 (B5HRG0)

Pathway: L-histidine biosynthesis (amino-acid biosynthesis) in Streptomyces sviceus ATCC 29083.
